# Nitrotoluene degradation - Herminiimonas arsenicoxydans
KEGG pathway har00633
Organism: Herminiimonas arsenicoxydans (Prokaryotes > Bacteria > Betaproteobacteria > Herminiimonas)
Projected from a reference pathway through KEGG orthologs, so not all of it need apply to this organism.
Class: Metabolism > Xenobiotics biodegradation and metabolism

Reactions:
  Trinitrotoluene => 4-Hydroxylamino-2,6-dinitrotoluene. Trinitrotoluene + 2 NADPH + 2 H+ <=> 4-Hydroxylamino-2,6-dinitrotoluene + 2 NADP+ + H2O (R08014, EC 1.-.-.-). Catalysed by N-ethylmaleimide reductase: nemA (HEAR1430).
  Trinitrotoluene => 4-Hydroxylamino-2,6-dinitrotoluene. Trinitrotoluene + 2 NADH + 2 H+ <=> 4-Hydroxylamino-2,6-dinitrotoluene + 2 NAD+ + H2O (R08017, EC 1.-.-.-). Catalysed by N-ethylmaleimide reductase: nemA.
  Trinitrotoluene => 2-Hydroxylamino-4,6-dinitrotoluene. Trinitrotoluene + 2 NADH + 2 H+ <=> 2-Hydroxylamino-4,6-dinitrotoluene + 2 NAD+ + H2O (R08042, EC 1.-.-.-). Catalysed by N-ethylmaleimide reductase: nemA.

Compounds on the reference map, across all species:
4-Cresol; (S)-Methylmalonate semialdehyde; 2,4-Dinitrotoluene; 2,4-Diaminotoluene; Trinitrotoluene; 4-Hydroxylamino-2,6-dinitrotoluene; 2-Hydroxylamino-4,6-dinitrotoluene; 4-Amino-2,6-dinitrotoluene; 2-Amino-4,6-dinitrotoluene; 2,4-Diamino-6-nitrotoluene; 2,6-Diamino-4-nitrotoluene; 2-Amino-4-nitrotoluene; 2,4-Diamino-6-hydroxylaminotoluene; 2,4,6-Triaminotoluene; 2,4,6-Trihydroxytoluene; 2,4-Dihydroxylamino-6-nitrotoluene; 4-Amino-2-hydroxylamino-6-nitrotoluene; 4,4',6,6'-Tetranitro-2,2'-azoxytoluene; 2,4',6,6'-Tetranitro-2',4-azoxytoluene; 2,2',6,6'-Tetranitro-4,4'-azoxytoluene; 2-Amino-5-hydroxyl-4-hydroxylamino-6-nitrotoluene; 4-Acetamido-2-amino-6-nitrotoluene; 4-Methyl-5-nitrocatechol; 2-Hydroxy-5-methylquinone; 2,4,5-Trihydroxytoluene; cis,cis-2,4-Dihydroxy-5-methyl-6-oxo-2,4-hexadienoate; 4-Amino-2-nitrotoluene

Related pathways:
  Valine, leucine and isoleucine degradation; Toluene degradation
